Organism: Delftia acidovorans SPH-1, genome GCF_000018665.1 (Betaproteobacteria); 5 of 7 orthologous groups of one pathway present.

- NrdD, Anaerobic ribonucleoside-triphosphate reductase (COG1328; EC 1.1.98.6): DACI_RS07530 (WP_012203431.1, 973 aa)
  a ribonucleoside 5'-triphosphate + formate + H(+) = a 2'-deoxyribonucleoside 5'-triphosphate + CO2 + H2O
- Dcd, dCTP deaminase (COG0717; EC 3.5.4.13): DACI_RS10750 (WP_013803686.1, 190 aa)
  dCTP + H2O + H(+) = dUTP + NH4(+)
- Dut, dUTP pyrophosphatase (dUTPase) (COG0756; EC 3.6.1.23): DACI_RS25790 (WP_012206901.1, 149 aa)
  dUTP + H2O = dUMP + diphosphate + H(+)
- ThyA, Thymidylate synthase (COG0207; EC 2.1.1.45): DACI_RS25125 (WP_012206769.1, 274 aa)
  dUMP + (6R)-5,10-methylene-5,6,7,8-tetrahydrofolate = 7,8-dihydrofolate + dTMP
- Tmk, Thymidylate kinase (COG0125; EC 2.7.4.9): DACI_RS17055 (WP_012205226.1, 228 aa)
  dTMP + ATP = dTDP + ADP
Not found in this genome: Dut2 (COG4508), ThyX (COG1351)

Pathway or system: Thymidylate biosynthesis.
